MapMan bin: Cytoskeleton organisation > nuclear dynamics > nuclear shape determination > regulatory factor (SUN3/4/5)
Species: Digitaria exilis
Database: MapMan bin assignment (PLAZA 5.0)
Identifier: 20.4.3.4
Parent bin: Cytoskeleton organisation > nuclear dynamics > nuclear shape determination

Genes assigned to this bin (4):
Dexi5A01G0034090, Dexi5A01G0019190, Dexi5B01G0019460, Dexi5B01G0034210
